Gut microbiome atlas model msp_0889: Phenylalanine, tyrosine and tryptophan biosynthesis
Organism: unclassified Phascolarctobacterium (metagenomic species pangenome msp_0889)
14 reactions.
The model file names no subsystems; reactions are grouped by the subsystem or pathway that their identifiers have in BiGG, VMH, KEGG or MetaCyc, so a group may be only a fragment of its pathway.

- H+ + Pretyrosine -> H2O + CO2 + L-Phenylalanine in the cytosol. L-Arogenate hydro-lyase (decarboxylating) (EC 4.2.1.51, 4.2.1.91), no gene assigned.
- Oxaloacetate + Pretyrosine <-> L-Aspartate + Prephenate in the cytosol. L-Aspartate:2-oxoglutarate aminotransferase (EC 2.6.1.57, 2.6.1.78), no gene assigned.
- H+ + Prephenate -> H2O + CO2 + Phenylpyruvate in the cytosol. Prephenate hydro-lyase (decarboxylating) (EC 4.2.1.51, 4.2.1.91), no gene assigned.
- H2O + Phosphoenolpyruvate + D-Erythrose4-phosphate -> Phosphate + H+ + DAHP in the cytosol. Phosphoenolpyruvate:D-erythrose-4-phosphate (EC 2.5.1.54, 4.1.2.15), no gene assigned.
- DAHP -> Phosphate + H+ + 5-Dehydroquinate in the cytosol. 2-Dehydro-3-deoxy-D-arabino-heptonate 7-phosphate phosphate-lyase (EC 4.2.3.4, 4.6.1.3), no gene assigned.
- 5-Dehydroquinate -> H2O + 3-Dehydroshikimate in the cytosol. 3-Dehydroquinate hydro-lyase (EC 4.2.1.10), no gene assigned.
- NADP + Shikimate <-> NADPH + H+ + 3-Dehydroshikimate in the cytosol. Shikimate:NADP+ 5-oxidoreductase (EC 1.1.1.25, 1.1.1.282), no gene assigned.
- ATP + Shikimate -> ADP + 3-phosphoshikimate in the cytosol. ATP:shikimate 3-phosphotransferase (EC 2.7.1.71), no gene assigned.
- Phosphoenolpyruvate + 3-phosphoshikimate <-> Phosphate + H+ + 5-O--1-Carboxyvinyl-3-phosphoshikimate in the cytosol. Phosphoenolpyruvate:3-phosphoshikimate (EC 2.5.1.19), no gene assigned.
- 5-O--1-Carboxyvinyl-3-phosphoshikimate -> Phosphate + H+ + Chorismate in the cytosol. 5-O-(1-Carboxyvinyl)-3-phosphoshikimate phosphate-lyase (EC 4.2.3.5), no gene assigned.
- NH3 + Chorismate -> H2O + Pyruvate + H+ + Anthranilate in the cytosol. Chorismate pyruvate-lyase (amino-accepting) (EC 4.1.3.27), no gene assigned.
- Anthranilate + PRPP -> PPi + N-5-phosphoribosyl-anthranilate in the cytosol. N-(5-Phospho-D-ribosyl)anthranilate:pyrophosphate (EC 2.4.2.18), no gene assigned.
- L-Glutamine + Chorismate -> Pyruvate + L-Glutamate + H+ + Anthranilate in the cytosol. Chorismate pyruvate-lyase (amino-accepting) (EC 4.1.3.27), no gene assigned.
- Chorismate -> Prephenate in the cytosol. Chorismate pyruvatemutase (EC 5.4.99.5), no gene assigned.